A KEGG organism pathway
Organism: Comamonas sp. B21-038 (Prokaryotes > Bacteria > Betaproteobacteria > Comamonas)
Projected from a reference pathway through KEGG orthologs, so not all of it need apply to this organism.
Only part of this genome's gene assignments is listed here.

Reactions
* 5-Aminopentanoate <=> 5-Oxopentanoate. 5-Aminopentanoate + 2-Oxoglutarate <=> 5-Oxopentanoate + L-Glutamate (R02274, EC 2.6.1.48). Catalysed by 4-aminobutyrate aminotransferase / (S)-3-amino-2-methylpropionate transaminase / 5-aminovalerate transaminase: MJ205_00215.
* 5-Oxopentanoate <=> Glutarate. 5-Oxopentanoate + NAD+ + H2O <=> Glutarate + NADH + H+ (R02401, EC 1.2.1.20). Catalysed by succinate-semialdehyde dehydrogenase / glutarate-semialdehyde dehydrogenase: MJ205_04840, MJ205_16870, MJ205_20335.
* Glutaryl-CoA => Crotonoyl-CoA. Glutaryl-CoA + Electron-transferring flavoprotein <=> Crotonoyl-CoA + Reduced electron-transferring flavoprotein + CO2 (R02488, EC 1.3.8.6). Catalysed by glutaryl-CoA dehydrogenase: MJ205_13710.
* Acetoacetyl-CoA => Acetyl-CoA. 2 Acetyl-CoA <=> CoA + Acetoacetyl-CoA (R00238, EC 2.3.1.9). Catalysed by acetyl-CoA C-acetyltransferase: MJ205_20355.
* 2-Oxoadipate => (R)-2-Hydroxyglutarate. 2-Oxoadipate + Oxygen <=> (R)-2-Hydroxyglutarate + CO2 (R13011, EC 1.13.11.93). Catalysed by 2-oxoadipate dioxygenase/decarboxylase: MJ205_16055.
* [Dihydrolipoyllysine-residue succinyltransferase] S-glutaryldihydrolipoyllysine => Glutaryl-CoA. Glutaryl-CoA + Enzyme N6-(dihydrolipoyl)lysine <=> CoA + [Dihydrolipoyllysine-residue succinyltransferase] S-glutaryldihydrolipoyllysine (R02571, EC 2.3.1.61). Catalysed by 2-oxoglutarate dehydrogenase E2 component (dihydrolipoamide succinyltransferase): odhB (MJ205_09115).
* Enzyme N6-(dihydrolipoyl)lysine => Enzyme N6-(lipoyl)lysine. Enzyme N6-(dihydrolipoyl)lysine + NAD+ <=> Enzyme N6-(lipoyl)lysine + NADH + H+ (R07618, EC 1.8.1.4). Catalysed by dihydrolipoyl dehydrogenase: lpdA (MJ205_08080), lpdA (MJ205_09105).

The pathway described above: Lysine degradation - Comamonas sp. B21-038
KEGG pathway comb00310
Class: Metabolism > Amino acid metabolism
